Glycolysis in Pigmentibacter JX0631

Genome GCF_029873255.1 (Bdellovibrionota); 10 of 18 orthologous groups present.

- Pgi, Glucose-6-phosphate isomerase (COG0166; EC 5.3.1.9): QEJ31_RS13300 (WP_280590823.1, 477 aa)
  alpha-D-glucose 6-phosphate = beta-D-fructose 6-phosphate
- PfkA, 6-phosphofructokinase, ATP- or PPi-dependent (COG0205; EC 2.7.1.11;EC 2.7.1.90): QEJ31_RS01225 (WP_280591967.1, 422 aa), QEJ31_RS10100 (WP_280589803.1, 456 aa)
  beta-D-fructose 6-phosphate + ATP = beta-D-fructose 1,6-bisphosphate + ADP + H(+); beta-D-fructose 6-phosphate + diphosphate = beta-D-fructose 1,6-bisphosphate + phosphate + H(+)
- RbsK, 6-phosphofructokinase, ribokinase family (COG0524; EC 2.7.1.11): QEJ31_RS15575 (WP_280591551.1, 339 aa)
  beta-D-fructose 6-phosphate + ATP = beta-D-fructose 1,6-bisphosphate + ADP + H(+)
- Fba, Fructose bisphosphate aldolase, class II (COG0191; EC 4.1.2.13): QEJ31_RS02430 (WP_280592198.1, 345 aa)
  beta-D-fructose 1,6-bisphosphate = D-glyceraldehyde 3-phosphate + dihydroxyacetone phosphate
- TpiA, Triosephosphate isomerase (COG0149; EC 5.3.1.1): QEJ31_RS01350 (WP_280591992.1, 265 aa)
  D-glyceraldehyde 3-phosphate = dihydroxyacetone phosphate
- GapA, Glyceraldehyde-3-phosphate dehydrogenase (COG0057; EC 1.2.1.12): QEJ31_RS13520 (WP_280590902.1, 335 aa)
  D-glyceraldehyde 3-phosphate + phosphate + NAD(+) = (2R)-3-phospho-glyceroyl phosphate + NADH + H(+)
- Pgk, 3-phosphoglycerate kinase (COG0126; EC 2.7.2.3): QEJ31_RS01355 (WP_280591993.1, 402 aa)
  (2R)-3-phosphoglycerate + ATP = (2R)-3-phospho-glyceroyl phosphate + ADP
- GpmI, Phosphoglycerate mutase, BPG-independent (COG0696; EC 5.4.2.12): QEJ31_RS11895 (WP_280590400.1, 582 aa)
  (2R)-2-phosphoglycerate = (2R)-3-phosphoglycerate
- Eno, Enolase (COG0148; EC 4.2.1.11): QEJ31_RS04795 (WP_280592641.1, 427 aa)
  (2R)-2-phosphoglycerate = phosphoenolpyruvate + H2O
- PykF, Pyruvate kinase (COG0469; EC 2.7.1.40): QEJ31_RS01595 (WP_280592039.1, 482 aa), QEJ31_RS12530 (WP_280590593.1, 520 aa)
  pyruvate + ATP = phosphoenolpyruvate + ADP + H(+)
Not found in this genome: Glk (COG0837), Hxk (COG5026), OxdD (COG2140), Pfk2 (COG4809), Fba1 (COG3588), FbaB (COG1830), GpmA (COG0588), ApgM (COG3635)
